1987584.7 (emmamglass/ProbioticsAndWomensHealth): Carotenoid biosynthesis
Organism: Shewanella carassii
8 reactions and 2 genes.
The model file names no subsystems; reactions are grouped by the subsystem or pathway that their identifiers have in BiGG, VMH, KEGG or MetaCyc, so a group may be only a fragment of its pathway.
Gene identifiers with a prefix, such as glj:GKIL_2757, appear to be sequence matches in KEGG and can belong to other species.

- gamma-Carotene -> Chlorobactene + 4 H+ in the cytosol. rxn07372, encoded by glj:GKIL_2757.
- beta-Carotene -> beta-Isorenieratene + 4 H+ in the cytosol. rxn07647, encoded by glj:GKIL_2757.
- beta-Isorenieratene -> 4 H+ + Isorenieratene in the cytosol. rxn07648, encoded by glj:GKIL_2757.
- 3,4-Dehydrorhodopin + S-Adenosyl-L-methionine <-> Anhydrorhodovibrin + S-Adenosyl-homocysteine + H+ in the cytosol. S-Adenosyl-L-Methionine:Demethylspheroidene O-Methyltransferase (EC 2.1.1.-, 2.1.1.210), encoded by brs:S23_19160.
- Hydroxyspirilloxanthin + S-Adenosyl-L-methionine <-> Spirilloxanthin + S-Adenosyl-homocysteine + H+ in the cytosol. S-Adenosyl-L-Methionine:Demethylspheroidene O-Methyltransferase (EC 2.1.1.-, 2.1.1.210), encoded by brs:S23_19160.
- Rhodopin + S-Adenosyl-L-methionine <-> 3,4-Dihydroanhydrorhodovibrin + S-Adenosyl-homocysteine + H+ in the cytosol. S-Adenosyl-L-Methionine:Demethylspheroidene O-Methyltransferase (EC 2.1.1.210), encoded by brs:S23_19160.
- 3',4'-Dihydrorhodovibrin + S-Adenosyl-L-methionine <-> 3,4,3',4'-Tetrahydrospirilloxanthin + S-Adenosyl-homocysteine + H+ in the cytosol. S-Adenosyl-L-Methionine:Demethylspheroidene O-Methyltransferase (EC 2.1.1.210), encoded by brs:S23_19160.
- Demethylspheroidene + S-Adenosyl-L-methionine <-> Spheroidene + S-Adenosyl-homocysteine + H+ in the cytosol. S-Adenosyl-L-Methionine:Demethylspheroidene O-Methyltransferase (EC 2.1.1.210), encoded by brs:S23_19160.